L-homocysteine biosynthesis in Christiangramia echinicola

Class: Amino-acid biosynthesis. Proteins placed by automatic annotation (unreviewed entries).

Sub-pathway: L-homocysteine from S-adenosyl-L-homocysteine
Step 1 of 1: adenosylhomocysteinase (EC 3.13.2.1). Genes: ahcY (SAMN04488552_1728, A0A1H1NHP4)
  S-adenosyl-L-homocysteine + H2O = L-homocysteine + adenosine [RHEA:21708]
